# Bacterial secretion system - Ectopseudomonas hydrolytica
KEGG pathway phf03070
Organism: Ectopseudomonas hydrolytica (Prokaryotes > Bacteria > other Gammaproteobacteria > Ectopseudomonas)
Derived from the reference map by orthology, which does not show that the pathway is active here.
Only part of this genome's gene assignments is listed here.
Class: Environmental Information Processing > Membrane transport

[Genes]
gspD (NLY38_08270): general secretion pathway protein D [K02453]
gspD (NLY38_23010): general secretion pathway protein D [K02453]
gspG (NLY38_08290): general secretion pathway protein G [K02456]
gspH (NLY38_08295): general secretion pathway protein H [K02457]
gspI (NLY38_08300): general secretion pathway protein I [K02458]
gspJ (NLY38_08305): general secretion pathway protein J [K02459]
gspK (NLY38_08310): general secretion pathway protein K [K02460]
gspL (NLY38_08315): general secretion pathway protein L [K02461]
secA (NLY38_04715): preprotein translocase subunit SecA [K03070; EC 7.4.2.8]
secB (NLY38_23465): protein-export chaperone SecB [K03071]
secD (NLY38_20040): preprotein translocase subunit SecD [K03072]
secE (NLY38_22030): preprotein translocase subunit SecE [K03073]
secF (NLY38_20035): preprotein translocase subunit SecF [K03074]
secG (NLY38_20525): preprotein translocase subunit SecG [K03075]
secY (NLY38_21865): preprotein translocase subunit SecY [K03076]
ffh (NLY38_19775): signal recognition particle protein [K03106; EC 3.6.5.4]
ftsY (NLY38_23085): signal recognition particle-docking protein FtsY [K03110]
tatA (NLY38_02585): sec-independent protein translocase protein TatA [K03116]
tatB (NLY38_02580): sec-independent protein translocase protein TatB [K03117]
tatC (NLY38_02575): sec-independent protein translocase protein TatC [K03118]
virB10 (NLY38_25445): type IV secretion system protein VirB10 [K03195]
virB11 (NLY38_25450): type IV secretion system protein VirB11 [K03196; EC 7.4.2.8]
yajC (NLY38_20045): preprotein translocase subunit YajC [K03210]
yidC (NLY38_25420): membrane protein insertase YidC [K03217]
sctC (NLY38_00115): type III secretion protein C [K03219]
sctJ (NLY38_00140): type III secretion protein J [K03222]
sctL (NLY38_00130): type III secretion protein L [K03223]
sctR (NLY38_00215): type III secretion protein R [K03226]
sctS (NLY38_00220): type III secretion protein S [K03227]
sctT (NLY38_00225): type III secretion protein T [K03228]
sctU (NLY38_00230): type III secretion protein U [K03229]
sctV (NLY38_00180): type III secretion protein V [K03230]
tssM (NLY38_00505): type VI secretion system protein ImpL [K11891]
tssM (NLY38_12270): type VI secretion system protein ImpL [K11891]
tssJ (NLY38_00490): type VI secretion system protein VasD [K11906]
tssJ (NLY38_12255): type VI secretion system protein VasD [K11906]
tssH (NLY38_00470): type VI secretion system protein VasG [K11907]
tssH (NLY38_12195): type VI secretion system protein VasG [K11907]
tagH (NLY38_12250): type VI secretion system protein [K11913]
NLY38_03030: TolC family outer membrane protein [K12340]
